Organism: Peltaster fructicola. Proteins placed by automatic annotation (unreviewed entries).

Member: pyridoxal 5'-phosphate synthase (glutamine hydrolyzing) (EC 4.3.3.6). Genes: AMS68_004081 (A0A6H0XV05)
  aldehydo-D-ribose 5-phosphate + D-glyceraldehyde 3-phosphate + L-glutamine = pyridoxal 5'-phosphate + L-glutamate + phosphate + 3 H2O + H(+) [RHEA:31507]

Pathway: pyridoxal 5'-phosphate biosynthesis (cofactor biosynthesis) in Peltaster fructicola.
